Pyridoxine 5'-phosphate biosynthesis in Crocodylus porosus

Class: Cofactor biosynthesis. Proteins placed by automatic annotation (unreviewed entries).

Sub-pathway: pyridoxine 5'-phosphate from D-erythrose 4-phosphate
Step 3 of 5: phosphoserine transaminase (EC 2.6.1.52). Genes: PSAT1 (A0A7M4EG12)
  O-phospho-L-serine + 2-oxoglutarate = 3-phosphooxypyruvate + L-glutamate [RHEA:14329]
